Porphyrin metabolism - Anoxybacillus dikiliensis
KEGG pathway anox00860
Organism: Anoxybacillus dikiliensis (Prokaryotes > Bacteria > Bacilli > Anoxybacillus)
Derived from the reference map by orthology, which does not show that the pathway is active here.
Only part of this genome's gene assignments is listed here.
Class: Metabolism > Metabolism of cofactors and vitamins

Porphyrins are a group of chemical compounds with the backbone ring structure consisting of four linked pyrrole units. Metal complexes of porphyrins, as well as those of corrinoids with the one-carbon shorter ring structure, play important biological roles. They include iron-containing heme, magnesium-containing chlorophyll, nickel-containing coenzyme F430 and cobalt-containing cobamide (such as vitamin B12 coenzyme) as shown in this map.

Reactions:
  L-Glutamyl-tRNA(Glu) => (S)-4-Amino-5-oxopentanoate. L-Glutamyl-tRNA(Glu) + NADPH + H+ <=> (S)-4-Amino-5-oxopentanoate + tRNA(Glu) + NADP+ (R04109, EC 1.2.1.70). Catalysed by glutamyl-tRNA reductase: hemA (ACPF7I_10835).
  Uroporphyrinogen III => Coproporphyrinogen III. Uroporphyrinogen III <=> Coproporphyrinogen III + 4 CO2 (R03197, EC 4.1.1.37). Catalysed by uroporphyrinogen decarboxylase: hemE (ACPF7I_02730).
  Uroporphyrinogen I => Coproporphyrinogen I. Uroporphyrinogen I <=> Coproporphyrinogen I + 4 CO2 (R04972, EC 4.1.1.37). Catalysed by uroporphyrinogen decarboxylase: hemE.
